Ubiquinone biosynthesis in Lutzomyia longipalpis

Class: Cofactor biosynthesis. Proteins placed by automatic annotation (unreviewed entries).

Member: 2-methoxy-6-polyprenyl-1,4-benzoquinol methylase (EC 2.1.1.201). Genes: coq5 (A0A1B0CCT3)
  a 2-methoxy-6-(all-trans-polyprenyl)benzene-1,4-diol + S-adenosyl-L-methionine = a 5-methoxy-2-methyl-3-(all-trans-polyprenyl)benzene-1,4-diol + S-adenosyl-L-homocysteine + H(+) [RHEA:28286]
Member: 3-demethylubiquinol 3-O-methyltransferase (EC 2.1.1.64); polyprenyldihydroxybenzoate methyltransferase (EC 2.1.1.114). Genes: coq3 (A0A1B0CQ57)
  a 3-demethylubiquinol + S-adenosyl-L-methionine = a ubiquinol + S-adenosyl-L-homocysteine + H(+) [RHEA:44380]
  a 3-demethylubiquinone + S-adenosyl-L-methionine = a ubiquinone + S-adenosyl-L-homocysteine [RHEA:81215]
  a 3,4-dihydroxy-5-(all-trans-polyprenyl)benzoate + S-adenosyl-L-methionine = a 4-hydroxy-3-methoxy-5-(all-trans-polyprenyl)benzoate + S-adenosyl-L-homocysteine + H(+) [RHEA:44452]
Member: 4-hydroxybenzoate polyprenyltransferase (EC 2.5.1.39). Genes: coq2 (A0A1B0CS37)
  an all-trans-polyprenyl diphosphate + 4-hydroxybenzoate = a 4-hydroxy-3-(all-trans-polyprenyl)benzoate + diphosphate [RHEA:44504]
  all-trans-decaprenyl diphosphate + 4-hydroxybenzoate = 4-hydroxy-3-(all-trans-decaprenyl)benzoate + diphosphate [RHEA:44564]
  all-trans-nonaprenyl diphosphate + 4-hydroxybenzoate = 4-hydroxy-3-(all-trans-nonaprenyl)benzoate + diphosphate [RHEA:17709]
Member: 3-demethoxyubiquinol 3-hydroxylase (EC 1.14.99.60). Genes: coq7 (A0A1B0CSY8)
  a 5-methoxy-2-methyl-3-(all-trans-polyprenyl)benzene-1,4-diol + AH2 + O2 = a 3-demethylubiquinol + A + H2O [RHEA:50908]
Member: 4-hydroxy-3-methoxy-5-polyprenylbenzoate decarboxylase (EC 4.1.1.130). Genes: LLOJ007611 (A0A1B0CRW3)
  a 4-hydroxy-3-methoxy-5-(all-trans-polyprenyl)benzoate + H(+) = a 2-methoxy-6-(all-trans-polyprenyl)phenol + CO2 [RHEA:81179]
Member: 4-hydroxy-3-polyprenylbenzoate 5-hydroxylase (EC 1.14.15.45); 2-methoxy-6-polyprenylphenol 4-hydroxylase (EC 1.14.15.46). Genes: coq6 (A0A1B0CV72)
  a 4-hydroxy-3-(all-trans-polyprenyl)benzoate + 2 reduced [2Fe-2S]-[ferredoxin] + O2 + 2 H(+) = a 3,4-dihydroxy-5-(all-trans-polyprenyl)benzoate + 2 oxidized [2Fe-2S]-[ferredoxin] + H2O [RHEA:81195]
  a 2-methoxy-6-(all-trans-polyprenyl)phenol + 2 reduced [2Fe-2S]-[ferredoxin] + O2 + 2 H(+) = a 2-methoxy-6-(all-trans-polyprenyl)benzene-1,4-diol + 2 oxidized [2Fe-2S]-[ferredoxin] + H2O [RHEA:81183]
Other members. Genes: LLOJ008146 (A0A1B0CTE6)
